L-valine biosynthesis in Vigna radiata var. radiata

Class: Amino-acid biosynthesis. Proteins placed by automatic annotation (unreviewed entries).

Sub-pathway: L-valine from pyruvate
Step 1 of 4: acetolactate synthase (EC 2.2.1.6). Genes: LOC106762551 (A0A1S3U7K6), LOC106776087 (A0A1S3VKK8)
  2 pyruvate + H(+) = (2S)-2-acetolactate + CO2 [RHEA:25249]
Step 2 of 4: ketol-acid reductoisomerase (NADP(+)) (EC 1.1.1.86); ketol-acid reductoisomerase [NAD(P)(+)] (EC 1.1.1.383). Genes: LOC106778599 (A0A1S3VV50), LOC106780638 (A0A1S3W1G2)
  (2R)-2,3-dihydroxy-3-methylbutanoate + NADP(+) = (2S)-2-acetolactate + NADPH + H(+) [RHEA:22068]
  (2R,3R)-2,3-dihydroxy-3-methylpentanoate + NADP(+) = (S)-2-ethyl-2-hydroxy-3-oxobutanoate + NADPH + H(+) [RHEA:13493]
Step 3 of 4: dihydroxy-acid dehydratase (EC 4.2.1.9). Genes: LOC106776052 (A0A1S3VKE4)
  (2R)-2,3-dihydroxy-3-methylbutanoate = 3-methyl-2-oxobutanoate + H2O [RHEA:24809]
  (2R,3R)-2,3-dihydroxy-3-methylpentanoate = (S)-3-methyl-2-oxopentanoate + H2O [RHEA:27694]

Not placed at a step:
Other members. Genes: LOC106768850 (A0A1S3UUJ4)
